One subsystem of EMBL GEMs Brevundimonas vesicularis FDAARGOS 289, a genome-scale metabolic model of Brevundimonas vesicularis FDAARGOS 289: 9 reactions and 10 genes.
The model file names no subsystems; reactions are grouped by the subsystem or pathway that their identifiers have in BiGG, VMH, KEGG or MetaCyc, so a group may be only a fragment of its pathway.

reaction | equation | compartment | EC | gene rule | PMID
D-serine dehydrogenase | NADP+ + D-Serine ⇌ 2-Aminomalonate semialdehyde + H+ + NADPH | cytosol | - | CEP68_RS32430 [WP_088582804_1] | -
L-serine dehydrogenase | NADP+ + L-Serine ⇌ 2-Aminomalonate semialdehyde + H+ + NADPH | cytosol | 1.1.1.276 | CEP68_RS18410 [WP_066625892_1] or CEP68_RS32430 [WP_088582804_1] | -
Phosphoglycerate dehydrogenase | 3-Phospho-D-glycerate + NAD+ → 3-Phosphohydroxypyruvate + H+ + NADH | cytosol | 1.1.1.95 | serA [WP_066623242_1] or CEP68_RS32100 [WP_088582779_1] | -
Phosphoserine transaminase | 3-Phosphohydroxypyruvate + L-Glutamate → 2-Oxoglutarate + O-Phospho-L-serine | cytosol | 2.6.1.52 | CEP68_RS29095 [WP_066624205_1] | -
Phosphoserine phosphatase (L-serine) | H2O + O-Phospho-L-serine → Phosphate + L-Serine | cytosol | 3.1.3.3 | - | -
Glycine hydroxymethyltransferase, reversible | L-Serine + 5,6,7,8-Tetrahydrofolate ⇌ Glycine + H2O + 5,10-Methylenetetrahydrofolate | cytosol | 2.1.2.1 | glyA [WP_066627727_1] | -
Glycine C-acetyltransferase | Acetyl-CoA + Glycine ⇌ L-2-Amino-3-oxobutanoate + CoA | cytosol | 2.3.1.37 | CEP68_RS30045 [WP_066628587_1] | -
L-serine deaminase | L-Serine → Ammonium + Pyruvate | cytosol | 4.3.1.19 | ilvA [WP_066623572_1] or CEP68_RS22520 [WP_066627928_1] | -
L-threonine dehydrogenase | NAD+ + L-Threonine → L-2-Amino-3-oxobutanoate + H+ + NADH | cytosol | 1.1.1.103 | tdh [WP_066628582_1] | -

Genes: CEP68_RS32430, glyA, CEP68_RS30045, CEP68_RS18410, serA, CEP68_RS32100, CEP68_RS29095, ilvA, CEP68_RS22520, tdh

Subsystem: Glycine and Serine Metabolism